NAD Metabolism in Thermobispora bispora DSM 43833
Subsystem of EMBL GEMs Thermobispora bispora DSM 43833, a genome-scale metabolic model of Thermobispora bispora DSM 43833. It holds 5 reactions and 2 genes.
The model file names no subsystems; reactions are grouped by the subsystem or pathway that their identifiers have in BiGG, VMH, KEGG or MetaCyc, so a group may be only a fragment of its pathway.

reaction | equation | compartment | EC | gene rule | PMID
Nicotinate-mononucleotide adenylyltransferase | ATP + Deamino-NAD+ + L-Glutamine + H2O -> AMP + L-Glutamate + H+ + NAD+ + Diphosphate | cytosol | 6.3.5.1 | WP_013131505.1 | -
Nicotinamide ribonucleotide phosphohydrolase | H2O + NMN -> Phosphate + N Ribosylnicotinamide C11H15N2O5 | cytosol | 3.1.3.5 | WP_083785351.1 | -
Purine nucleoside phosphorylase | Phosphate + N Ribosylnicotinamide C11H15N2O5 <-> H+ + Nicotinamide + Alpha-D-Ribose 1-phosphate | cytosol | 2.4.2.1 | - | -
Nucleotide phosphatase | H+ + Nicotinate + Alpha-D-Ribose 1-phosphate -> Phosphate + Nicotinate D-ribonucleoside | cytosol | 2.4.2.1 | - | -
Nicotinate D-ribonucleotide synthase (ATP) | ATP + Nicotinate D-ribonucleoside -> ADP + H+ + Nicotinate D-ribonucleotide | cytosol | 2.7.1.173 | WP_083785351.1 | -